One subsystem of EMBL GEMs Kaistia adipata DSM 17808, a genome-scale metabolic model of Kaistia adipata DSM 17808: 12 reactions and 7 genes.
The model file names no subsystems; reactions are grouped by the subsystem or pathway that their identifiers have in BiGG, VMH, KEGG or MetaCyc, so a group may be only a fragment of its pathway.

1. Aldehyde dehydrogenase  propanal  NAD
   H2O + NAD+ + Propanal => 2 H+ + NADH + Propionate (n-C3:0)  (cytosol)
   Genes: WP_029076942.1

2. Aldehyde dehydrogenase  aminoacetaldehyde  NAD
   H2O + NAD+ + Aminoacetaldehyde => Glycine + H+ + NADH  (cytosol)
   Genes: WP_029076942.1

3. Aldehyde dehydrogenase  hexanal  NAD, EC 1.2.1.3, 1.2.1.36, 1.2.1.48
   H2O + NAD+ + Hexanal => 2 H+ + Hexanoate (n-C6:0) + NADH  (cytosol)
   Genes: WP_029076942.1

4. Arabinose reductase, EC 1.1.1.2, 1.1.1.21
   L-Arabinose + H+ + NADPH <=> NADP+ + L Arabinitol  (cytosol)
   Genes: WP_029075427.1

5. FORAMD, EC 3.5.1.49
   H2O + Formamide => Formate + Ammonium  (cytosol)
   Genes: WP_051231479.1

6. Galactarate dehydratase, EC 4.2.1.42
   D Galactarate => H2O + 5 Dehydro 4 deoxy D glucarate  (cytosol)
   Genes: WP_029075320.1

7. 5 dehydro 4 deoxyglucarate aldolase, EC 4.1.2.20
   5 Dehydro 4 deoxy D glucarate => Pyruvate + 2 Hydroxy 3 oxopropanoate  (cytosol)

8. 2 hydroxy 3 oxopropionate reductase  NAD, EC 1.1.1, 1.1.1.60
   (R)-Glycerate + NAD+ <=> H+ + NADH + 2 Hydroxy 3 oxopropanoate  (cytosol)
   Genes: WP_029074302.1

9. Inositol catabolic reactions  lumped
   ATP + 2-Inosose => ADP + Dihydroxyacetone phosphate + 2 H+ + Malonate semialdehyde  (cytosol)

10. Alpha N arabinofuranosidase
   3 H2O + Alpha L Arabinan => 3 L-Arabinose  (extracellular space)
   Genes: WP_029074884.1

11. Methyl cis aconitase
   2-Methylcitrate <=> Methylisocitrate  (cytosol)

12. Maltodextrin glucosidase  dextrin
   2 H2O + Dextrin => 2 D-Glucose  (cytosol)
   Genes: WP_051231162.1

Subsystem: Carbohydrates and related molecules